Pathway: Sulfur metabolism - Mogibacterium neglectum
KEGG pathway mnl00920
Organism: Mogibacterium neglectum (Prokaryotes > Bacteria > Clostridia > Mogibacterium)
Projected from a reference pathway through KEGG orthologs, so not all of it need apply to this organism.
Only part of this genome's gene assignments is listed here.
Class: Metabolism > Energy metabolism

Sulfur is an essential element for life and the metabolism of organic sulfur compounds plays an important role in the global sulfur cycle. Sulfur occurs in various oxidation states ranging from +6 in sulfate to -2 in sulfide (H2S). Sulfate reduction can occur in both an energy consuming assimilatory pathway and an energy producing dissimilatory pathway. The assimilatory pathway, which is found in a wide range of organisms, produces reduced sulfur compounds for the biosynthesis of S-containing amino acids and does not lead to direct excretion of sulfide. In the dissimilatory pathway, which is restricted to obligatory anaerobic bacterial and archaeal lineages, sulfate (or sulfur) is the terminal electron acceptor of the respiratory chain producing large quantities of inorganic sulfide. Both pathways start from the activation of sulfate by reaction with ATP to form adenylyl sulfate (APS). In the assimilatory pathway APS is converted to 3'-phosphoadenylyl sulfate (PAPS) and then reduced to sulfite, and sulfite is further reduced to sulfide by the assimilatory sulfite reductase. In the dissimilatory pathway APS is directly reduced to sulfite, and sulfite is further reduced to sulfide by the dissimilatory sulfite reductase. The capacity for oxidation of sulfur is quite widespread among bacteria and archaea, comprising phototrophs and chemolithoautotrophs. The SOX (sulfur-oxidation) system is a well-known sulfur oxidation pathway and is found in both photosynthetic and non-photosynthetic sulfur-oxidizing bacteria. Green sulfur bacteria and purple sulfur bacteria carry out anoxygenic photosynthesis with reduced sulfur compounds such as sulfide and elemental sulfur, as well as thiosulfate (in some species with the SOX system), as the electron donor for photoautotrophic growth. In some chemolithoautotrophic sulfur oxidizers (such as Thiobacillus denitrificans), it has been suggested that dissimilatory sulfur reduction enzymes operate in the reverse direction, forming a sulfur oxidation pathway from sulfite to APS and then to sulfate.

Cysteine biosynthesis, serine => cysteine (module M00021, complete in this genome):
1) L-Serine => O-Acetyl-L-serine. L-Serine + Acetyl-CoA <=> O-Acetyl-L-serine + CoA (R00586, EC 2.3.1.30). Catalysed by serine O-acetyltransferase: QU661_02510.
2) O-Acetyl-L-serine + Hydrogen sulfide => L-Cysteine. O-Acetyl-L-serine + Hydrogen sulfide <=> L-Cysteine + Acetate (R00897, EC 2.5.1.47). Catalysed by cysteine synthase: cysK (QU661_01200).

Further reactions:
- L-Homoserine => O-Succinyl-L-homoserine. Succinyl-CoA + L-Homoserine <=> CoA + O-Succinyl-L-homoserine (R01777, EC 2.3.1.46). Catalysed by homoserine O-succinyltransferase/O-acetyltransferase: metA (QU661_02530).

Modules complete in this genome:
- Cysteine biosynthesis, serine => cysteine (M00021)
